Pathway: Arginine biosynthesis - Apilactobacillus kunkeei
KEGG pathway lku00220
Organism: Apilactobacillus kunkeei (Prokaryotes > Bacteria > Bacilli > Apilactobacillus)
The steps and any description are KEGG's general ones. This genome's genes are matched to them by orthology.
Class: Metabolism > Amino acid metabolism

## Ornithine biosynthesis, glutamate => ornithine (module M00028, complete in this genome)
(1) L-Glutamate => N-Acetyl-L-glutamate. Acetyl-CoA + L-Glutamate <=> CoA + N-Acetyl-L-glutamate (R00259, EC 2.3.1.1). Catalysed by glutamate N-acetyltransferase / amino-acid N-acetyltransferase: APS55_02355.
(2) N-Acetyl-L-glutamate => N-Acetyl-L-glutamate 5-phosphate. ATP + N-Acetyl-L-glutamate <=> ADP + N-Acetyl-L-glutamate 5-phosphate (R02649, EC 2.7.2.8). Catalysed by acetylglutamate kinase: APS55_02350.
(3) N-Acetyl-L-glutamate 5-phosphate => N-Acetyl-L-glutamate 5-semialdehyde. N-Acetyl-L-glutamate 5-semialdehyde + Orthophosphate + NADP+ <=> N-Acetyl-L-glutamate 5-phosphate + NADPH + H+ (R03443, EC 1.2.1.38). Catalysed by N-acetyl-gamma-glutamyl-phosphate reductase: APS55_02360.
(4) N-Acetyl-L-glutamate 5-semialdehyde => N-Acetylornithine. N-Acetylornithine + 2-Oxoglutarate <=> N-Acetyl-L-glutamate 5-semialdehyde + L-Glutamate (R02283, EC 2.6.1.11). Catalysed by acetylornithine/N-succinyldiaminopimelate aminotransferase: argD (APS55_02345).
(5) N-Acetylornithine <=> L-Ornithine. N-Acetylornithine + L-Glutamate <=> L-Ornithine + N-Acetyl-L-glutamate (R02282, EC 2.3.1.35). Catalysed by glutamate N-acetyltransferase / amino-acid N-acetyltransferase: APS55_02355.

## Arginine biosynthesis, ornithine => arginine (module M00844, complete in this genome)
(1) Carbamoyl phosphate + L-Ornithine => L-Citrulline. Carbamoyl phosphate + L-Ornithine <=> Orthophosphate + L-Citrulline (R01398, EC 2.1.3.3). Catalysed by ornithine carbamoyltransferase: APS55_02340.
(2) L-Citrulline + L-Aspartate => N-(L-Arginino)succinate. ATP + L-Citrulline + L-Aspartate <=> AMP + Diphosphate + N-(L-Arginino)succinate (R01954, EC 6.3.4.5). Catalysed by argininosuccinate synthase: APS55_02825.
(3) N-(L-Arginino)succinate => L-Arginine + Fumarate. N-(L-Arginino)succinate <=> Fumarate + L-Arginine (R01086, EC 4.3.2.1). Catalysed by argininosuccinate lyase: APS55_02830.

## Ornithine-ammonia cycle (module M00978, partly present)
(1) Ammonia => L-Glutamine. ATP + L-Glutamate + Ammonia <=> ADP + Orthophosphate + L-Glutamine (R00253, EC 6.3.1.2). Catalysed by glutamine synthetase: APS55_06405.
(2) L-Glutamine => Carbamoyl phosphate. 2 ATP + L-Glutamine + HCO3- + H2O <=> 2 ADP + Orthophosphate + L-Glutamate + Carbamoyl phosphate (R00575, EC 6.3.5.5). Catalysed by carbamoyl-phosphate synthase large subunit: APS55_02370, APS55_06765, APS55_01760; carbamoyl-phosphate synthase small subunit: APS55_02365, APS55_06760, APS55_01765.
(3) Carbamoyl phosphate => L-Citrulline. Reaction R01398 (APS55_02340), as in step 1 of module M00844.
(4) L-Citrulline => N-(L-Arginino)succinate. Reaction R01954 (APS55_02825), as in step 2 of module M00844.
(5) N-(L-Arginino)succinate => L-Arginine. Reaction R01086 (APS55_02830), as in step 3 of module M00844.
(6) L-Arginine => CO2 + Ammonia. Reaction R13308. No gene is listed for this step.

## Further reactions
L-Glutamine => Ammonia. L-Glutamine + H2O <=> L-Glutamate + Ammonia (R00256, EC 3.5.1.2, 6.3.5.5). Catalysed by carbamoyl-phosphate synthase large subunit: APS55_02370, APS55_06765, APS55_01760; carbamoyl-phosphate synthase small subunit: APS55_02365, APS55_06760, APS55_01765; phosphoribosylformylglycinamidine synthase subunit PurQ / glutaminase: APS55_03430.

## Modules complete in this genome
Ornithine biosynthesis, glutamate => ornithine (M00028)
Arginine biosynthesis, ornithine => arginine (M00844)
